Secondary metabolism

Organism: Synechocystis sp. PCC 6803
Source: Plant Reactome R-SPC-2744344; GO: secondary metabolite biosynthetic process (GO:0044550)

Inferred computationally, by protein orthology, from the curated rice pathway; names of forms and residue numbers follow that pathway's proteins.

Parent pathway: Metabolism and regulation
Contains the pathways:
- Carotenoid biosynthesis
- Linear furanocoumarin biosynthesis
- Mevalonate pathway
- Phytic acid biosynthesis
- Phytyl-PP biosynthesis
- Polyisoprenoid biosynthesis
- Sterol biosynthesis
- UDP-N-acetylgalactosamine biosynthesis

Participating genes (sub-pathways included) (11): chlP, crtQ, glmS, menA, pds, phaA, plqA, preA, sll0418, sll0513, suhB